MapMan bin: Protein biosynthesis > mRNA quality control
Species: Micromonas commoda
Database: MapMan bin assignment (PLAZA 5.0)
Identifier: 17.3
Parent bin: Protein biosynthesis
Child terms with annotated genes: Protein biosynthesis > mRNA quality control > Exon Junction complex (EJC) (5); Protein biosynthesis > mRNA quality control > NMD Nonsense-Mediated Decay (5); Protein biosynthesis > mRNA quality control > NGD No-Go Decay (4)

Protein biosynthesis > mRNA quality control > Exon Junction complex (EJC) (5):
- MCO04G284
- MCO07G563
- MCO09G346
- MCO11G283
- MCO11G915

Protein biosynthesis > mRNA quality control > NMD Nonsense-Mediated Decay (5):
MCO03G493, MCO05G019, MCO07G242, MCO10G305, MCO16G032

Protein biosynthesis > mRNA quality control > NGD No-Go Decay (4):
- MCO02G454
- MCO05G029
- MCO10G037
- MCO13G239
